C5-Branched dibasic acid metabolism - Pedobacter steynii
KEGG pathway psty00660
Organism: Pedobacter steynii (Prokaryotes > Bacteria > Bacteroidota > Pedobacter)
Genes are placed on KEGG's reference pathway by orthology. The organism may not use every step.
Class: Metabolism > Carbohydrate metabolism

Isoleucine biosynthesis, pyruvate => 2-oxobutanoate (module M00535, partly present)
1) Pyruvate => (R)-2-Methylmalate. Reaction R07399. No gene is listed for this step.
2) (R)-2-Methylmalate <=> 2-Methylmaleate. (R)-2-Methylmalate <=> 2-Methylmaleate + H2O (R03896, EC 4.2.1.35). Catalysed by 3-isopropylmalate/(R)-2-methylmalate dehydratase large subunit: BFS30_09160; 3-isopropylmalate/(R)-2-methylmalate dehydratase small subunit: BFS30_09155.
3) 2-Methylmaleate <=> D-erythro-3-Methylmalate. 2-Methylmaleate + H2O <=> D-erythro-3-Methylmalate (R03898, EC 4.2.1.35). Catalysed by 3-isopropylmalate/(R)-2-methylmalate dehydratase large subunit: BFS30_09160; 3-isopropylmalate/(R)-2-methylmalate dehydratase small subunit: BFS30_09155.
4) D-erythro-3-Methylmalate <=> 2-Oxobutanoate. 2-Oxobutanoate + CO2 + NADH + H+ <=> D-erythro-3-Methylmalate + NAD+ (R00994, EC 1.1.1.85). Catalysed by 3-isopropylmalate dehydrogenase: BFS30_09145.

Further reactions
* Pyruvate => (S)-2-Acetolactate. (S)-2-Acetolactate + CO2 <=> 2 Pyruvate (R00226, EC 2.2.1.6). Catalysed by acetolactate synthase I/II/III large subunit: BFS30_09175; acetolactate synthase I/III small subunit: BFS30_09170.
* Itaconate <=> Itaconyl-CoA. ATP + Itaconate + CoA <=> ADP + Orthophosphate + Itaconyl-CoA (R02404, EC 6.2.1.5). Catalysed by succinyl-CoA synthetase alpha subunit: BFS30_13040; succinyl-CoA synthetase beta subunit: BFS30_16580.
